Organism: Bifidobacterium dolichotidis. Proteins placed by automatic annotation (unreviewed entries).

Sub-pathway: L-leucine from 3-methyl-2-oxobutanoate
Step 1 of 4: 2-isopropylmalate synthase (EC 2.3.3.13). Genes: leuA (D2E26_1204, A0A430FQQ2)
  3-methyl-2-oxobutanoate + acetyl-CoA + H2O = (2S)-2-isopropylmalate + CoA + H(+) [RHEA:21524]
Step 2 of 4: 3-isopropylmalate dehydratase (EC 4.2.1.33). Genes: leuC (D2E26_1183, A0A430FQL5), leuD (D2E26_1182, A0A430FQN8)
  (2R,3S)-3-isopropylmalate = (2S)-2-isopropylmalate [RHEA:32287]
Step 3 of 4: 3-isopropylmalate dehydrogenase (EC 1.1.1.85). Genes: leuB (D2E26_0107, A0A430FRQ0)
  (2R,3S)-3-isopropylmalate + NAD(+) = 4-methyl-2-oxopentanoate + CO2 + NADH [RHEA:32271]
Step 4 of 4: branched-chain-amino-acid transaminase (EC 2.6.1.42). Genes: D2E26_0543 (A0A430FSY9)
  L-leucine + 2-oxoglutarate = 4-methyl-2-oxopentanoate + L-glutamate [RHEA:18321]
  L-valine + 2-oxoglutarate = 3-methyl-2-oxobutanoate + L-glutamate [RHEA:24813]
  L-isoleucine + 2-oxoglutarate = (S)-3-methyl-2-oxopentanoate + L-glutamate [RHEA:24801]

Pathway: L-leucine biosynthesis (amino-acid biosynthesis) in Bifidobacterium dolichotidis.
